Glycerolipid metabolism - Alteromonas sp. Mac2
KEGG pathway alz00561
Organism: Alteromonas sp. Mac2 (Prokaryotes > Bacteria > other Gammaproteobacteria > Alteromonas)
Derived from the reference map by orthology, which does not show that the pathway is active here.
Class: Metabolism > Lipid metabolism

Acylglycerol degradation (module M00098, partly present)
1) Triacylglycerol => 1,2-Diacyl-sn-glycerol. Triacylglycerol + H2O <=> 1,2-Diacyl-sn-glycerol + Fatty acid (R02250, EC 3.1.1.3). Catalysed by triacylglycerol lipase: AV940_18020; TAG lipase / steryl ester hydrolase / phospholipase A2 / LPA acyltransferase: AV940_12325.
2) 1,2-Diacyl-sn-glycerol => 1-Acylglycerol. 1,2-Diacyl-sn-glycerol + H2O <=> 1-Acylglycerol + Fatty acid (R02687, EC 3.1.1.3). Catalysed by triacylglycerol lipase: AV940_18020; TAG lipase / steryl ester hydrolase / phospholipase A2 / LPA acyltransferase: AV940_12325.
3) 1-Acylglycerol => Glycerol. Reaction R01351. No gene is listed for this step.

Further reactions
sn-Glycerol 3-phosphate => 1-Acyl-sn-glycerol 3-phosphate. sn-Glycerol 3-phosphate + Acyl-CoA <=> 1-Acyl-sn-glycerol 3-phosphate + CoA (R00851, EC 2.3.1.15). Catalysed by glycerol-3-phosphate O-acyltransferase: AV940_19290.
1-Acyl-sn-glycerol 3-phosphate => Phosphatidate. Phosphatidate + CoA <=> 1-Acyl-sn-glycerol 3-phosphate + Acyl-CoA (R02241, EC 2.3.1.51). Catalysed by 1-acyl-sn-glycerol-3-phosphate acyltransferase: AV940_15820; TAG lipase / steryl ester hydrolase / phospholipase A2 / LPA acyltransferase: AV940_12325.
1,2-Diacyl-sn-glycerol => Triacylglycerol. Triacylglycerol + CoA <=> 1,2-Diacyl-sn-glycerol + Acyl-CoA (R02251, EC 2.3.1.20). Catalysed by wax synthase / diacylglycerol O-acyltransferase: AV940_12310.
Glycerol => sn-Glycerol 3-phosphate. ATP + Glycerol <=> ADP + sn-Glycerol 3-phosphate (R00847, EC 2.7.1.30). Catalysed by glycerol kinase: AV940_01345.
Acyl phosphate + sn-Glycerol 3-phosphate => 1-Acyl-sn-glycerol 3-phosphate. Acyl phosphate + sn-Glycerol 3-phosphate <=> 1-Acyl-sn-glycerol 3-phosphate + Orthophosphate (R12241, EC 2.3.1.275). Catalysed by acyl phosphate:glycerol-3-phosphate acyltransferase: AV940_03625.
1,2-Diacyl-sn-glycerol => Phosphatidate. ATP + 1,2-Diacyl-sn-glycerol <=> ADP + Phosphatidate (R02240, EC 2.7.1.107). Catalysed by diacylglycerol kinase (ATP): AV940_05290.
Digalactosyl-diacylglycerol => 1,2-Diacyl-3-beta-D-galactosyl-sn-glycerol. Digalactosyl-diacylglycerol + H2O <=> 1,2-Diacyl-3-beta-D-galactosyl-sn-glycerol + D-Galactose (R04470, EC 3.2.1.22). Catalysed by alpha-galactosidase: AV940_01320.
D-Glyceraldehyde <=> D-Glycerate. D-Glyceraldehyde + NAD+ + H2O <=> D-Glycerate + NADH + H+ (R01752, EC 1.2.1.3). Catalysed by aldehyde dehydrogenase (NAD+): AV940_02510.
D-Glycerate => 3-Phospho-D-glycerate. ATP + D-Glycerate <=> ADP + 3-Phospho-D-glycerate (R01514, EC 2.7.1.31). Catalysed by D-glycerate 3-kinase: AV940_05930.
D-Glycerate => 2-Phospho-D-glycerate. D-Glycerate + ATP <=> 2-Phospho-D-glycerate + ADP (R08572, EC 2.7.1.165). Catalysed by glycerate 2-kinase: AV940_15535.
Acyl-[acyl-carrier protein] => Acyl phosphate. Acyl-[acyl-carrier protein] + Orthophosphate <=> Acyl phosphate + Acyl-carrier protein (R12240, EC 2.3.1.274). Catalysed by phosphate acyltransferase: AV940_06870.
